The fatty acid cycling model

Organism: Bos taurus
Source: Reactome R-BTA-167826; GO: proton transmembrane transport (GO:1902600)

Inferred computationally, by protein orthology, from the curated human pathway; names of forms and residue numbers follow that pathway's proteins.

Evidence (PubMed): 10653472, 8576230, 9821950

Parent pathway: Mitochondrial Uncoupling

Steps in order, forming a cycle whose starting point here is arbitrary:

Reaction 1: FA anion flip-flops to the opposite surface
Inputs: FA anion:UCP dimer "head-in" complex
Outputs: FA anion:UCP dimer "head-out" complex
Takes place in: mitochondrial inner membrane
Enzyme or catalyst: FA anion:UCP dimer "head-in" complex, monoatomic anion transmembrane transporter activity (active unit: UCP dimer)
Where:
  FA anion:UCP dimer "head-in" complex = complex of UCP dimer, Fatty Acid anion "head-in"
  UCP dimer = complex of 2 UCP
  UCP = any of UCP1, UCP2, UCP3, SLC25A27, SLC25A14
  Fatty Acid anion "head-in" = fatty acid anion
  FA anion:UCP dimer "head-out" complex = complex of UCP dimer, Fatty Acid anion "head-out"
  Fatty Acid anion "head-out" = fatty acid anion
Evidence (PubMed): 11709078, 8576230
Followed by: step 2

Reaction 2: The FA anion diffuses away laterally from UCP
Inputs: FA anion:UCP dimer "head-out" complex
Outputs: UCP dimer + Fatty Acid anion "head-out"
Takes place in: mitochondrial inner membrane
Evidence (PubMed): 8576230, 8626410
Followed by: step 3

Reaction 3: FA anion diffuses laterally to UCP
Inputs: UCP dimer + Fatty Acid anion "head-in"
Outputs: FA anion:UCP dimer "head-in" complex
Takes place in: mitochondrial inner membrane
Evidence (PubMed): 11709078, 8576230
Followed by: step 1

Participating genes (5): SLC25A14, SLC25A27, UCP1, UCP2, UCP3